EMBL GEMs Desulfonatronovibrio hydrogenovorans DSM 9292: Inorganic Ion Transport and Metabolism
Organism: Desulfonatronovibrio hydrogenovorans DSM 9292
25 reactions and 13 genes.
The model file names no subsystems; reactions are grouped by the subsystem or pathway that their identifiers have in BiGG, VMH, KEGG or MetaCyc, so a group may be only a fragment of its pathway.

- Calcium [cytosol] + Sodium [periplasm] <-> Sodium [cytosol] + Calcium [periplasm]. Calcium / sodium antiporter (1:1), encoded by WP_084301867.1.
- H+ [cytosol] + 2 Chloride [periplasm] -> 2 Chloride [cytosol] + H+ [periplasm]. Chloride transport out via proton antiport (2:1) (periplasm), no gene assigned.
- ATP [cytosol] + H2O [cytosol] + Magnesium [periplasm] -> ADP [cytosol] + H+ [cytosol] + Magnesium [cytosol] + Phosphate [cytosol]. Magnesium (Mg+2) ABC transporter (ubtake, periplasm) (EC 3.6.3.2), encoded by WP_028575502.1.
- Sodium [cytosol] + H+ [periplasm] -> H+ [cytosol] + Sodium [periplasm]. Sodium transport out via proton antiport (cytoplasm to periplasm), encoded by WP_028575305.1.
- Ammonium [periplasm] <-> Ammonium [cytosol]. Ammonia reversible transport (periplasm), spontaneous (no gene).
- H+ [periplasm] + Sulfate [periplasm] -> H+ [cytosol] + Sulfate [cytosol]. Sulfate transport in via proton symport (periplasm to cytoplasm), no gene assigned.
- ATP [cytosol] + H2O [cytosol] + Thiosulfate [periplasm] -> ADP [cytosol] + H+ [cytosol] + Phosphate [cytosol] + Thiosulfate [cytosol]. Thiosulfate transport via ABC system (periplasm) (EC 3.6.3.25), no gene assigned.
- Cadmium [cytosol] + H+ [periplasm] -> H+ [cytosol] + Cadmium [periplasm]. Cadmium (Cd+2) transport out via proton antiport (periplasm), encoded by WP_028573728.1.
- Cadmium [periplasm] -> Cadmium [cytosol]. Cadmium (+2) transport in via permease (no H+), encoded by WP_028574978.1.
- ATP [cytosol] + H2O [cytosol] + Co2+ [periplasm] -> ADP [cytosol] + Co2+ [cytosol] + H+ [cytosol] + Phosphate [cytosol]. Cobalt II transport via ABC system periplasm I, encoded by WP_028575802.1 and WP_028575803.1 and WP_051617462.1.
- Co2+ [cytosol] + H+ [periplasm] -> H+ [cytosol] + Co2+ [periplasm]. Cobalt (Co+2) transport out via proton antiport (periplasm), encoded by WP_028573728.1.
- Co2+ [periplasm] -> Co2+ [cytosol]. Cobalt transport in via permease (no H+), encoded by WP_028574978.1.
- ATP [cytosol] + Cu2+ [cytosol] + H2O [cytosol] -> ADP [cytosol] + H+ [cytosol] + Phosphate [cytosol] + Cu2+ [periplasm]. Copper (Cu+2) ABC transporter (periplasm) (EC 3.6.3.4), encoded by WP_051617304.1.
- Cu2+ [periplasm] -> Cu2+ [cytosol]. Copper transport in via permease (no H+), encoded by WP_028574978.1.
- Fe2+ [cytosol] + H+ [periplasm] -> H+ [cytosol] + Fe2+ [periplasm]. Iron (Fe+2) transport out via proton antiport (periplasm), encoded by WP_028573728.1.
- Fe2+ [periplasm] -> Fe2+ [cytosol]. Iron (+2) transport in via permease (no H+), encoded by WP_028574978.1.
- H+ [periplasm] + Potassium [periplasm] -> H+ [cytosol] + Potassium [cytosol]. Potassium transport in via proton symport (periplasm), encoded by WP_028574279.1.
- Potassium [cytosol] + H+ [periplasm] -> H+ [cytosol] + Potassium [periplasm]. Potassium transport out via proton antiport (periplasm), encoded by WP_028575305.1.
- Mn2+ [cytosol] + H+ [periplasm] -> H+ [cytosol] + Mn2+ [periplasm]. Manganese (Mn+2) transport out via proton antiport (periplasm), encoded by WP_028573728.1.
- Mn2+ [periplasm] -> Mn2+ [cytosol]. Manganese transport in via permease (no H+), encoded by WP_028574978.1.
- Nickel [cytosol] + H+ [periplasm] -> H+ [cytosol] + Nickel [periplasm]. Nickle (Ni+2) transport out via proton antiport (periplasm), encoded by WP_028573728.1.
- ATP [cytosol] + H2O [cytosol] + Nickel [periplasm] -> ADP [cytosol] + H+ [cytosol] + Nickel [cytosol] + Phosphate [cytosol]. Nickel transport via ABC system (uptake, periplasm) (EC 3.6.3.24), encoded by WP_028575802.1 and WP_028575803.1 and WP_051617462.1.
- Zinc [cytosol] + H+ [periplasm] -> H+ [cytosol] + Zinc [periplasm]. Zinc (Zn+2) transport out via proton antiport (periplasm), encoded by WP_028573728.1.
- Zinc [periplasm] -> Zinc [cytosol]. Zinc transport in via permease (no H+), encoded by WP_028574978.1.
- ATP [cytosol] + H2O [cytosol] + Zinc [periplasm] -> ADP [cytosol] + H+ [cytosol] + Phosphate [cytosol] + Zinc [cytosol]. Zinc (Zn+2) transport via ABC system (periplasm) (EC 3.6.3.5), encoded by WP_028574586.1 and WP_028574587.1 and WP_084301749.1.